A KEGG organism pathway
Organism: Vibrio japonicus (Prokaryotes > Bacteria > other Gammaproteobacteria > Vibrio)
Derived from the reference map by orthology, which does not show that the pathway is active here.

Reactions
  Palmitoyl-CoA => Hexadecanoic acid. Palmitoyl-CoA + H2O <=> CoA + Hexadecanoic acid (R01274, EC 3.1.2.2, 3.1.2.20, 3.1.2.-). Catalysed by acyl-CoA thioesterase I: NP165_13590; acyl-CoA thioesterase II: tesB (NP165_04825); acyl-CoA thioesterase: yciA (NP165_07635).
  Stearoyl-CoA => Oleoyl-CoA. Stearoyl-CoA + 2 Ferrocytochrome b5 + Oxygen + 2 H+ <=> Oleoyl-CoA + 2 Ferricytochrome b5 + 2 H2O (R02222, EC 1.14.19.1). Catalysed by stearoyl-CoA desaturase (Delta-9 desaturase): NP165_19835.
  Palmitoyl-CoA => Palmitoleoyl-CoA. Palmitoyl-CoA + 2 Ferrocytochrome b5 + Oxygen + 2 H+ <=> Palmitoleoyl-CoA + 2 Ferricytochrome b5 + 2 H2O (R12173, EC 1.14.19.1). Catalysed by stearoyl-CoA desaturase (Delta-9 desaturase): NP165_19835.

Name of this pathway: Biosynthesis of unsaturated fatty acids - Vibrio japonicus
KEGG pathway vjp01040
Class: Metabolism > Lipid metabolism
